CTP biosynthesis via salvage pathway in Paragonimus heterotremus

Class: Pyrimidine metabolism. Proteins placed by automatic annotation (unreviewed entries).

Sub-pathway: CTP from cytidine
Step 1 of 3: uridine/cytidine kinase (EC 2.7.1.48). Genes: PHET_05907 (A0A8J4TG78)
  uridine + ATP = UMP + ADP + H(+) [RHEA:16825]
  cytidine + ATP = CMP + ADP + H(+) [RHEA:24674]
Step 1 of 3: uridine/cytidine kinase (EC 2.7.1.48). Genes: PHET_07105 (A0A8J4SN67)
  cytidine + ATP = CMP + ADP + H(+) [RHEA:24674]
  uridine + ATP = UMP + ADP + H(+) [RHEA:16825]
